Organism: Klebsiella pneumoniae subsp. pneumoniae MGH 78578. Proteins placed by automatic annotation (unreviewed entries).

Member: D-alanine--D-alanine ligase (EC 6.3.2.4). Genes: ddl (KPN_00096, A6T4N5), ddl (KPN_00323, A6T5A4)
  2 D-alanine + ATP = D-alanyl-D-alanine + ADP + phosphate + H(+) [RHEA:11224]
Member: UDP-N-acetylmuramate dehydrogenase (EC 1.3.1.98). Genes: murB (KPN_04350, A6TGM9)
  UDP-N-acetyl-alpha-D-muramate + NADP(+) = UDP-N-acetyl-3-O-(1-carboxyvinyl)-alpha-D-glucosamine + NADPH + H(+) [RHEA:12248]
Member: glutamate racemase (EC 5.1.1.3). Genes: murI (KPN_04256, A6TGF1)
  L-glutamate = D-glutamate [RHEA:12813]
Member: UDP-N-acetylmuramoyl-L-alanine--D-glutamate ligase (EC 6.3.2.9). Genes: murD (KPN_00092, A6T4N1)
  UDP-N-acetyl-alpha-D-muramoyl-L-alanine + D-glutamate + ATP = UDP-N-acetyl-alpha-D-muramoyl-L-alanyl-D-glutamate + ADP + phosphate + H(+) [RHEA:16429]
Member: UDP-N-acetylmuramoyl-L-alanyl-D-glutamate--2,6-diaminopimelate ligase (EC 6.3.2.13). Genes: murE (KPN_00089, A6T4M8)
  UDP-N-acetyl-alpha-D-muramoyl-L-alanyl-D-glutamate + meso-2,6-diaminopimelate + ATP = UDP-N-acetyl-alpha-D-muramoyl-L-alanyl-gamma-D-glutamyl-meso-2,6-diaminopimelate + ADP + phosphate + H(+) [RHEA:23676]
Member: peptidoglycan glycosyltransferase (EC 2.4.99.28). Genes: ftsW (KPN_00093, A6T4N2), mrcB (KPN_00164, A6T4V3), mrdB (KPN_00666, A6T695), pbpC (KPN_02849, A6TCD8), mtgA (KPN_03617, A6TEM6), mrcA (KPN_03767, A6TF20)
  [GlcNAc-(1->4)-Mur2Ac(oyl-L-Ala-gamma-D-Glu-L-Lys-D-Ala-D-Ala)](n)-di-trans,octa-cis-undecaprenyl diphosphate + beta-D-GlcNAc-(1->4)-Mur2Ac(oyl-L-Ala-gamma-D-Glu-L-Lys-D-Ala-D-Ala)-di-trans,octa-cis-undecaprenyl diphosphate = [GlcNAc-(1->4)-Mur2Ac(oyl-L-Ala-gamma-D-Glu-L-Lys-D-Ala-D-Ala)](n+1)-di-trans,octa-cis-undecaprenyl diphosphate + di-trans,octa-cis-undecaprenyl diphosphate + H(+) [RHEA:23708]
Member: UDP-N-acetylmuramoyl-tripeptide--D-alanyl-D-alanine ligase (EC 6.3.2.10). Genes: murF (KPN_00090, A6T4M9)
  D-alanyl-D-alanine + UDP-N-acetyl-alpha-D-muramoyl-L-alanyl-gamma-D-glutamyl-meso-2,6-diaminopimelate + ATP = UDP-N-acetyl-alpha-D-muramoyl-L-alanyl-gamma-D-glutamyl-meso-2,6-diaminopimeloyl-D-alanyl-D-alanine + ADP + phosphate + H(+) [RHEA:28374]
Other members. Genes: ftsI (KPN_00088, A6T4M7), yafK (KPN_00238, A6T520), dacA (KPN_00664, A6T693), mrdA (KPN_00667, A6T696), ybiS (KPN_00849, A6T6R4), dacC (KPN_00871, A6T6T6), ycbB (KPN_00952, A6T717), mviN (KPN_01080, A6T7E2), ycfS (KPN_01111, A6T7H3), mrdA (KPN_01815, A6T9H5), ynhG (KPN_02135, A6TAE2), ftsI (KPN_02339, A6TAZ4), erfK (KPN_02435, A6TB85), dacD (KPN_02468, A6TBB5)

Pathway: peptidoglycan biosynthesis (cell wall biogenesis) in Klebsiella pneumoniae subsp. pneumoniae MGH 78578.
